Organism: Raphanus sativus. Proteins placed by automatic annotation (unreviewed entries).

Sub-pathway: protoheme from protoporphyrin-IX
Step 1 of 1: protoporphyrin ferrochelatase (EC 4.98.1.1). Genes: LOC108805366 (A0A6J0JBA4), LOC108854844 (A0A6J0NHK5)
  heme b + 2 H(+) = protoporphyrin IX + Fe(2+) [RHEA:22584]

Pathway: protoheme biosynthesis (porphyrin-containing compound metabolism) in Raphanus sativus.
